IMP biosynthesis via de novo pathway in Falsigemmobacter intermedius

Class: Purine metabolism. Proteins placed by automatic annotation (unreviewed entries).

Sub-pathway: IMP from 5-formamido-1-(5-phospho-D-ribosyl)imidazole-4-carboxamide
Step 1 of 1: IMP cyclohydrolase (EC 3.5.4.10); phosphoribosylaminoimidazolecarboxamide formyltransferase (EC 2.1.2.3). Genes: purH (EP867_00655, A0A3S3WWV8)
  IMP + H2O = 5-formamido-1-(5-phospho-D-ribosyl)imidazole-4-carboxamide [RHEA:18445]
  (6R)-10-formyltetrahydrofolate + 5-amino-1-(5-phospho-beta-D-ribosyl)imidazole-4-carboxamide = 5-formamido-1-(5-phospho-D-ribosyl)imidazole-4-carboxamide + (6S)-5,6,7,8-tetrahydrofolate [RHEA:22192]

Sub-pathway: N(1)-(5-phospho-D-ribosyl)glycinamide from 5-phospho-alpha-D-ribose 1-diphosphate
Step 1 of 2: amidophosphoribosyltransferase (EC 2.4.2.14). Genes: purF (EP867_16055, A0A451GHN5)
  5-phospho-beta-D-ribosylamine + L-glutamate + diphosphate = 5-phospho-alpha-D-ribose 1-diphosphate + L-glutamine + H2O [RHEA:14905]
Step 2 of 2: phosphoribosylamine--glycine ligase (EC 6.3.4.13). Genes: purD (EP867_04845, A0A444MEB2)
  5-phospho-beta-D-ribosylamine + glycine + ATP = N(1)-(5-phospho-beta-D-ribosyl)glycinamide + ADP + phosphate + H(+) [RHEA:17453]

Sub-pathway: N(2)-formyl-N(1)-(5-phospho-D-ribosyl)glycinamide from N(1)-(5-phospho-D-ribosyl)glycinamide (10-formyl THF route)
Step 1 of 1: phosphoribosylglycinamide formyltransferase 1 (EC 2.1.2.2). Genes: purN (EP867_05855, A0A3S3V7C9)
  N(1)-(5-phospho-beta-D-ribosyl)glycinamide + (6R)-10-formyltetrahydrofolate = N(2)-formyl-N(1)-(5-phospho-beta-D-ribosyl)glycinamide + (6S)-5,6,7,8-tetrahydrofolate + H(+) [RHEA:15053]

Sub-pathway: 5-amino-1-(5-phospho-D-ribosyl)imidazole from N(2)-formyl-N(1)-(5-phospho-D-ribosyl)glycinamide
Step 1 of 2: phosphoribosylformylglycinamidine synthase (EC 6.3.5.3). Genes: purL (EP867_03630, A0A444MEU4), purS (EP867_03315, A0A444MFU1)
  N(2)-formyl-N(1)-(5-phospho-beta-D-ribosyl)glycinamide + L-glutamine + ATP + H2O = 2-formamido-N(1)-(5-O-phospho-beta-D-ribosyl)acetamidine + L-glutamate + ADP + phosphate + H(+) [RHEA:17129]
Step 1 of 2: phosphoribosylformylglycinamidine synthase (EC 6.3.5.3); glutaminase (EC 3.5.1.2). Genes: purQ (EP867_16095, A0A444M8G5)
  N(2)-formyl-N(1)-(5-phospho-beta-D-ribosyl)glycinamide + L-glutamine + ATP + H2O = 2-formamido-N(1)-(5-O-phospho-beta-D-ribosyl)acetamidine + L-glutamate + ADP + phosphate + H(+) [RHEA:17129]
  L-glutamine + H2O = L-glutamate + NH4(+) [RHEA:15889]
Step 2 of 2: phosphoribosylformylglycinamidine cyclo-ligase (EC 6.3.3.1). Genes: purM (EP867_05860, A0A3S3YMZ8)
  2-formamido-N(1)-(5-O-phospho-beta-D-ribosyl)acetamidine + ATP = 5-amino-1-(5-phospho-beta-D-ribosyl)imidazole + ADP + phosphate + H(+) [RHEA:23032]

Sub-pathway: 5-amino-1-(5-phospho-D-ribosyl)imidazole-4-carboxylate from 5-amino-1-(5-phospho-D-ribosyl)imidazole (N5-CAIR route)
Step 1 of 2: 5-(carboxyamino)imidazole ribonucleotide synthase (EC 6.3.4.18). Genes: purK (EP867_03990, A0A444MEZ2)
  5-amino-1-(5-phospho-beta-D-ribosyl)imidazole + hydrogencarbonate + ATP = 5-carboxyamino-1-(5-phospho-D-ribosyl)imidazole + ADP + phosphate + 2 H(+) [RHEA:19317]
Step 2 of 2: 5-(carboxyamino)imidazole ribonucleotide mutase (EC 5.4.99.18). Genes: purE (EP867_03985, A0A3S3YHV1)
  5-carboxyamino-1-(5-phospho-D-ribosyl)imidazole + H(+) = 5-amino-1-(5-phospho-D-ribosyl)imidazole-4-carboxylate [RHEA:13193]

Sub-pathway: 5-amino-1-(5-phospho-D-ribosyl)imidazole-4-carboxamide from 5-amino-1-(5-phospho-D-ribosyl)imidazole-4-carboxylate
Step 1 of 2: phosphoribosylaminoimidazolesuccinocarboxamide synthase (EC 6.3.2.6). Genes: purC (EP867_09985, A0A3S3WMV4), purC (EP867_03310, A0A444MFR9)
  5-amino-1-(5-phospho-D-ribosyl)imidazole-4-carboxylate + L-aspartate + ATP = (2S)-2-[5-amino-1-(5-phospho-beta-D-ribosyl)imidazole-4-carboxamido]succinate + ADP + phosphate + 2 H(+) [RHEA:22628]
Step 2 of 2: adenylosuccinate lyase (EC 4.3.2.2). Genes: EP867_05875 (A0A3S3UK76)
  N(6)-(1,2-dicarboxyethyl)-AMP = fumarate + AMP [RHEA:16853]
  (2S)-2-[5-amino-1-(5-phospho-beta-D-ribosyl)imidazole-4-carboxamido]succinate = 5-amino-1-(5-phospho-beta-D-ribosyl)imidazole-4-carboxamide + fumarate [RHEA:23920]

Sub-pathway: formate from 10-formyl-5,6,7,8-tetrahydrofolate
Step 1 of 1: formyltetrahydrofolate deformylase (EC 3.5.1.10). Genes: purU (EP867_12185, A0A3S3UF76), purU (EP867_10365, A0A3S3VRT8)
  (6R)-10-formyltetrahydrofolate + H2O = (6S)-5,6,7,8-tetrahydrofolate + formate + H(+) [RHEA:19833]
